L-lysine biosynthesis via DAP pathway in Gemmobacter aquatilis

Class: Amino-acid biosynthesis. Proteins placed by automatic annotation (unreviewed entries).

Sub-pathway: (S)-tetrahydrodipicolinate from L-aspartate
Step 1 of 4: aspartate kinase (EC 2.7.2.4). Genes: SAMN04488103_102588 (A0A1H8CQ13)
  L-aspartate + ATP = 4-phospho-L-aspartate + ADP [RHEA:23776]
Step 2 of 4: aspartate-semialdehyde dehydrogenase (EC 1.2.1.11). Genes: asd (SAMN04488103_101666, A0A1H7ZVQ5)
  L-aspartate 4-semialdehyde + phosphate + NADP(+) = 4-phospho-L-aspartate + NADPH + H(+) [RHEA:24284]
Step 3 of 4: 4-hydroxy-tetrahydrodipicolinate synthase (EC 4.3.3.7). Genes: dapA (SAMN04488103_101520, A0A1H7ZJ41)
  L-aspartate 4-semialdehyde + pyruvate = (2S,4S)-4-hydroxy-2,3,4,5-tetrahydrodipicolinate + H2O + H(+) [RHEA:34171]
Step 4 of 4: 4-hydroxy-tetrahydrodipicolinate reductase (EC 1.17.1.8). Genes: dapB (SAMN04488103_101679, A0A1H7ZZM8)
  (S)-2,3,4,5-tetrahydrodipicolinate + NAD(+) + H2O = (2S,4S)-4-hydroxy-2,3,4,5-tetrahydrodipicolinate + NADH + H(+) [RHEA:35323]
  (S)-2,3,4,5-tetrahydrodipicolinate + NADP(+) + H2O = (2S,4S)-4-hydroxy-2,3,4,5-tetrahydrodipicolinate + NADPH + H(+) [RHEA:35331]

Sub-pathway: LL-2,6-diaminopimelate from (S)-tetrahydrodipicolinate (succinylase route)
Step 1 of 3: 2,3,4,5-tetrahydropyridine-2,6-dicarboxylate N-succinyltransferase (EC 2.3.1.117). Genes: dapD (SAMN04488103_108122, A0A1H8JWP1)
  (S)-2,3,4,5-tetrahydrodipicolinate + succinyl-CoA + H2O = (S)-2-succinylamino-6-oxoheptanedioate + CoA [RHEA:17325]
Step 3 of 3: succinyl-diaminopimelate desuccinylase (EC 3.5.1.18). Genes: dapE (SAMN04488103_108147, A0A1H8K0K6), SAMN04488103_11078 (A0A1H8L2D7)
  N-succinyl-(2S,6S)-2,6-diaminopimelate + H2O = (2S,6S)-2,6-diaminopimelate + succinate [RHEA:22608]

Sub-pathway: DL-2,6-diaminopimelate from LL-2,6-diaminopimelate
Step 1 of 1: diaminopimelate epimerase (EC 5.1.1.7). Genes: dapF (SAMN04488103_101625, A0A1H7ZRL9)
  (2S,6S)-2,6-diaminopimelate = meso-2,6-diaminopimelate [RHEA:15393]

Sub-pathway: L-lysine from DL-2,6-diaminopimelate
Step 1 of 1: diaminopimelate decarboxylase (EC 4.1.1.20). Genes: lysA (SAMN04488103_11024, A0A1H8KZ07)
  meso-2,6-diaminopimelate + H(+) = L-lysine + CO2 [RHEA:15101]
